One subsystem of EMBL GEMs Brevibacillus massiliensis, a genome-scale metabolic model of Brevibacillus massiliensis: 13 reactions and 17 genes.
The model file names no subsystems; reactions are grouped by the subsystem or pathway that their identifiers have in BiGG, VMH, KEGG or MetaCyc, so a group may be only a fragment of its pathway.

1. Alanyl aminopeptidase (cys-gly), EC 3.4.13.18
   Cys-Gly + H2O => L-Cysteine + Glycine  (cytosol)
   Genes: WP_019120070.1 or WP_019123764.1

2. Cysteine synthase  Thiosulfate, EC 2.5.1.47, 2.5.1.49, 4.2.99.8
   O-Acetyl-L-serine + Reduced thioredoxin + Thiosulfate <=> Acetate + L-Cysteine + H+ + Sulfite + Oxidized thioredoxin  (cytosol)
   Genes: WP_019123096.1

3. Cysteine Desulfhydrase, EC 4.4.1.8
   L-Cysteine + H2O => Hydrogen sulfide + Ammonium + Pyruvate  (cytosol)
   Genes: WP_019120318.1 or WP_019121001.1

4. Cysteine synthase, EC 2.5.1.65
   O-Acetyl-L-serine + Hydrogen sulfide => Acetate + L-Cysteine + H+  (cytosol)
   Genes: WP_019119804.1 or WP_019122525.1 or WP_019123096.1

5. Cysteine desulfurase
   L-Cysteine => L-Alanine + Sulfur  (cytosol)
   Genes: WP_019120070.1

6. Cysteine transaminase, EC 2.6.1.3
   2-Oxoglutarate + L-Cysteine <=> L-Glutamate + Mercaptopyruvate  (cytosol)
   Genes: WP_019122293.1

7. Cysteine synthase, EC 2.5.1.47, 2.5.1.65
   O-Acetyl-L-serine + Hydrogen sulfide => Acetate + L-Cysteine  (cytosol)
   Genes: WP_019123096.1

8. Sulfate adenyltransferase, EC 2.7.7.4
   ATP + GTP + H2O + Sulfate => Adenosine 5'-phosphosulfate + GDP + Phosphate + Diphosphate  (cytosol)
   Genes: WP_019123542.1

9. Adenylyl-sulfate kinase, EC 2.7.1.25
   Adenosine 5'-phosphosulfate + ATP => ADP + H+ + 3'-Phosphoadenylyl sulfate  (cytosol)
   Genes: WP_019119855.1 or WP_085963041.1

10. Phosphoadenylyl-sulfate reductase (thioredoxin), EC 1.8.4.8
   3'-Phosphoadenylyl sulfate + Reduced thioredoxin => 2 H+ + Adenosine 3',5'-bisphosphate + Sulfite + Oxidized thioredoxin  (cytosol)
   Genes: WP_019119857.1 or WP_019120238.1

11. 3',5'-bisphosphate nucleotidase, EC 3.1.3.7
   H2O + Adenosine 3',5'-bisphosphate => AMP + Phosphate  (cytosol)
   Genes: WP_019121189.1

12. Serine O-acetyltransferase, EC 2.3.1.30
   Acetyl-CoA + L-Serine <=> O-Acetyl-L-serine + CoA  (cytosol)
   Genes: WP_019119743.1 or WP_019123562.1

13. O-acetyl-L-serine sulfhydrylase, EC 2.5.1.47
   O-Acetyl-L-serine + Thiosulfate => Acetate + S-Sulfo-L-cysteine  (cytosol)
   Genes: WP_019119118.1 or WP_019120318.1 or WP_019123096.1

Genes: WP_019119855.1, WP_085963041.1, WP_019123096.1, WP_019120070.1, WP_019123764.1, WP_019121189.1, WP_019120318.1, WP_019121001.1, WP_019119804.1, WP_019122525.1, WP_019122293.1, WP_019119857.1, WP_019120238.1, WP_019123542.1, WP_019119743.1, WP_019123562.1, WP_019119118.1

Subsystem: Cysteine Metabolism